# NPHP3
Organism: Homo sapiens
Evidence: text mining, prediction, high-throughput screens or automatic expansion of pathway diagrams; not curated as such by hand
Identifier: Q7Z494
Protein name: Nephrocystin-3

Text-mined or predicted regulation:
- Transcription factors without a cited paper, each regulates transcription of NPHP3: CTCF, EGR1, FOXA1, GATA2, RUNX1, STAT1, TFAP2C, TP53 [PAZAR, DoRothEA confidence D]